Organism: Fragaria vesca
Source: MapMan bin assignment (PLAZA 5.0)

Genes assigned to this bin (2):
- FvH4_1g15560
- FvH4_2g06830

MapMan bin: RNA processing > mRNA silencing > miRNA pathway > AGO1-regulatory protein (SQN)
Identifier: 16.9.2.8
Parent bin: RNA processing > mRNA silencing > miRNA pathway
